Pathway: Arginine and proline metabolism - Kyrpidia tusciae
KEGG pathway bts00330
Organism: Kyrpidia tusciae (Prokaryotes > Bacteria > Bacilli > Kyrpidia)
Genes are placed on KEGG's reference pathway by orthology. The organism may not use every step.
Class: Metabolism > Amino acid metabolism

Polyamine biosynthesis, arginine => agmatine => putrescine => spermidine (module M00133, complete in this genome):
1) L-Arginine => Agmatine. L-Arginine <=> Agmatine + CO2 (R00566, EC 4.1.1.19). Catalysed by arginine decarboxylase: Btus_0479.
2) Agmatine => Putrescine. Agmatine + H2O <=> Putrescine + Urea (R01157, EC 3.5.3.11). Catalysed by agmatinase: Btus_0267, Btus_2030, Btus_3281.
3) New starting compound: S-Adenosyl-L-methionine => S-Adenosylmethioninamine. S-Adenosyl-L-methionine + H+ <=> S-Adenosylmethioninamine + CO2 (R00178, EC 4.1.1.50). Catalysed by S-adenosylmethionine decarboxylase: Btus_2353.
4) S-Adenosylmethioninamine + Putrescine => Spermidine. S-Adenosylmethioninamine + Putrescine <=> 5'-Methylthioadenosine + Spermidine (R01920, EC 2.5.1.16). Catalysed by spermidine synthase: Btus_0430, Btus_3282.

Proline metabolism (module M00972, complete in this genome):
1) L-Ornithine <=> L-Glutamate 5-semialdehyde. L-Ornithine + 2-Oxoglutarate <=> L-Glutamate 5-semialdehyde + L-Glutamate (R00667, EC 2.6.1.13). Catalysed by ornithine--oxo-acid transaminase: Btus_1936.
2) L-Glutamate 5-semialdehyde <=> (S)-1-Pyrroline-5-carboxylate. L-Glutamate 5-semialdehyde <=> (S)-1-Pyrroline-5-carboxylate + H2O (R03314). Non-enzymatic.
3) (S)-1-Pyrroline-5-carboxylate <=> L-Proline. L-Proline + NAD+ <=> (S)-1-Pyrroline-5-carboxylate + NADH + H+ (R01248, EC 1.5.1.2). Catalysed by pyrroline-5-carboxylate reductase: Btus_0619. Alternatively: L-Proline + NADP+ <=> (S)-1-Pyrroline-5-carboxylate + NADPH + H+ (R01251, EC 1.5.1.2). Catalysed by pyrroline-5-carboxylate reductase: Btus_0619.
4) L-Proline => (S)-1-Pyrroline-5-carboxylate. L-Proline + Quinone <=> (S)-1-Pyrroline-5-carboxylate + Hydroquinone (R01253, EC 1.5.5.2). Catalysed by proline dehydrogenase: Btus_0836.

Proline biosynthesis, glutamate => proline (module M00015, complete in this genome):
1) L-Glutamate => L-Glutamyl 5-phosphate. ATP + L-Glutamate <=> ADP + L-Glutamyl 5-phosphate (R00239, EC 2.7.2.11). Catalysed by glutamate 5-kinase: Btus_0941.
2) L-Glutamyl 5-phosphate => L-Glutamate 5-semialdehyde. L-Glutamate 5-semialdehyde + Orthophosphate + NADP+ <=> L-Glutamyl 5-phosphate + NADPH + H+ (R03313, EC 1.2.1.41). Catalysed by glutamate-5-semialdehyde dehydrogenase: Btus_0942.
3) L-Glutamate 5-semialdehyde <=> (S)-1-Pyrroline-5-carboxylate. L-Glutamate 5-semialdehyde <=> (S)-1-Pyrroline-5-carboxylate + H2O (R03314). Non-enzymatic.
4) (S)-1-Pyrroline-5-carboxylate <=> L-Proline. Reaction R01251 (Btus_0619), as in step 3 of module M00972.

Further reactions:
  N4-Acetylaminobutanal => 4-Acetamidobutanoate. N4-Acetylaminobutanal + NAD+ + H2O <=> 4-Acetamidobutanoate + NADH + H+ (R05050, EC 1.2.1.3). Catalysed by aldehyde dehydrogenase (NAD+): Btus_1241, Btus_1063, Btus_2341, Btus_1290.
  L-Glutamate 5-semialdehyde => L-Glutamate. L-Glutamate 5-semialdehyde + NADP+ + H2O <=> L-Glutamate + NADPH + H+ (R13148, EC 1.2.1.88). Catalysed by 1-pyrroline-5-carboxylate dehydrogenase: Btus_0512, Btus_0835.
  L-Arginine => L-Ornithine. L-Arginine + H2O <=> L-Ornithine + Urea (R00551, EC 3.5.3.1). Catalysed by arginase: Btus_0192.
  4-Guanidinobutanamide => 4-Guanidinobutanoate. 4-Guanidinobutanamide + H2O <=> 4-Guanidinobutanoate + Ammonia (R03180, EC 3.5.1.4). Catalysed by amidase: Btus_1372.
  5-Guanidino-2-oxopentanoate => 4-Guanidinobutanal. 5-Guanidino-2-oxopentanoate <=> 4-Guanidinobutanal + CO2 (R03178, EC 4.1.1.75). Catalysed by 5-guanidino-2-oxopentanoate decarboxylase: Btus_2445.
  4-Aminobutyraldehyde => 4-Aminobutanoate. 4-Aminobutyraldehyde + NADP+ + H2O <=> 4-Aminobutanoate + NADPH + H+ (R01986, EC 1.2.1.3). Catalysed by aldehyde dehydrogenase (NAD+): Btus_1241, Btus_1063, Btus_2341, Btus_1290.
  4-Aminobutyraldehyde => 4-Aminobutanoate. 4-Aminobutyraldehyde + NAD+ + H2O <=> 4-Aminobutanoate + NADH + H+ (R02549, EC 1.2.1.3). Catalysed by aldehyde dehydrogenase (NAD+): Btus_1241, Btus_1063, Btus_2341, Btus_1290.
  Putrescine => 4-Aminobutyraldehyde. Putrescine + 2-Oxoglutarate <=> 4-Aminobutyraldehyde + L-Glutamate (R01155, EC 2.6.1.82). Catalysed by putrescine aminotransferase: Btus_0600.
  Creatinine <=> Creatine. Creatinine + H2O <=> Creatine (R01884, EC 3.5.2.10). Catalysed by creatinine amidohydrolase: Btus_2007.
  L-Glutamate 5-semialdehyde => L-Glutamate. L-Glutamate 5-semialdehyde + NAD+ + H2O <=> L-Glutamate + NADH + H+ (R00245, EC 1.2.1.88). Catalysed by 1-pyrroline-5-carboxylate dehydrogenase: Btus_0512, Btus_0835.
  (S)-1-Pyrroline-5-carboxylate => L-Glutamate. (S)-1-Pyrroline-5-carboxylate + NAD+ + 2 H2O <=> L-Glutamate + NADH + H+ (R00707, EC 1.2.1.88). Catalysed by 1-pyrroline-5-carboxylate dehydrogenase: Btus_0512, Btus_0835.
  L-1-Pyrroline-3-hydroxy-5-carboxylate => Hydroxyproline. Hydroxyproline + NAD+ <=> L-1-Pyrroline-3-hydroxy-5-carboxylate + NADH + H+ (R03291, EC 1.5.1.2). Catalysed by pyrroline-5-carboxylate reductase: Btus_0619.
  L-1-Pyrroline-3-hydroxy-5-carboxylate => Hydroxyproline. Hydroxyproline + NADP+ <=> L-1-Pyrroline-3-hydroxy-5-carboxylate + NADPH + H+ (R03293, EC 1.5.1.2). Catalysed by pyrroline-5-carboxylate reductase: Btus_0619.
  L-4-Hydroxyglutamate semialdehyde => L-erythro-4-Hydroxyglutamate. L-erythro-4-Hydroxyglutamate + NADH + H+ <=> L-4-Hydroxyglutamate semialdehyde + NAD+ + H2O (R05051, EC 1.2.1.88). Catalysed by 1-pyrroline-5-carboxylate dehydrogenase: Btus_0512, Btus_0835.
  L-erythro-4-Hydroxyglutamate => (4R)-4-Hydroxy-2-oxoglutarate. L-erythro-4-Hydroxyglutamate + 2-Oxoglutarate <=> (4R)-4-Hydroxy-2-oxoglutarate + L-Glutamate (R05052, EC 2.6.1.1). Catalysed by aspartate aminotransferase: Btus_3284.
  L-1-Pyrroline-3-hydroxy-5-carboxylate => L-erythro-4-Hydroxyglutamate. L-1-Pyrroline-3-hydroxy-5-carboxylate + NAD+ + 2 H2O <=> L-erythro-4-Hydroxyglutamate + NADH + H+ (R04444, EC 1.2.1.88). Catalysed by 1-pyrroline-5-carboxylate dehydrogenase: Btus_0512, Btus_0835.
  L-1-Pyrroline-3-hydroxy-5-carboxylate => L-erythro-4-Hydroxyglutamate. L-1-Pyrroline-3-hydroxy-5-carboxylate + NADP+ + 2 H2O <=> L-erythro-4-Hydroxyglutamate + NADPH + H+ (R04445, EC 1.2.1.88). Catalysed by 1-pyrroline-5-carboxylate dehydrogenase: Btus_0512, Btus_0835.

Modules complete in this genome:
  Polyamine biosynthesis, arginine => agmatine => putrescine => spermidine (M00133)
  Proline biosynthesis, glutamate => proline (M00015)
  Proline degradation, proline => glutamate (M00970)
  Proline metabolism (M00972)
